Organism: Salvia bowleyana
Source: MapMan bin assignment (PLAZA 5.0)

Genes assigned to this bin (4):
SalBow3G1723, SalBow6G1330, SalBow6G1670, SalBow6G5445

MapMan bin: Cell wall organisation > cellulose > cellulose synthase complex (CSC) > secondary cell wall CSC > regulatory protein (TED)
Identifier: 21.1.1.5.1
Parent bin: Cell wall organisation > cellulose > cellulose synthase complex (CSC) > secondary cell wall CSC
